A KEGG organism pathway
Organism: Yersinia alsatica (Prokaryotes > Bacteria > Enterobacteria > Yersinia)
The steps and any description are KEGG's general ones. This genome's genes are matched to them by orthology.

Reaction sequence 1
(1) L-Glutamate => gamma-L-Glutamyl-L-cysteine. ATP + L-Glutamate + L-Cysteine <=> ADP + Orthophosphate + gamma-L-Glutamyl-L-cysteine (R00894, EC 6.3.2.2). Catalysed by glutamate---cysteine ligase: gshA (N0H69_04675).
(2) gamma-L-Glutamyl-L-cysteine => Glutathione. ATP + gamma-L-Glutamyl-L-cysteine + Glycine <=> ADP + Orthophosphate + Glutathione (R00497, EC 6.3.2.3). Catalysed by glutathione synthase: gshB (N0H69_07195).

Further reactions
5-Oxoproline => L-Glutamate. ATP + 5-Oxoproline + 2 H2O <=> ADP + Orthophosphate + L-Glutamate (R00251, EC 3.5.2.9). Catalysed by 5-oxoprolinase (ATP-hydrolysing) subunit A: pxpA (N0H69_18320); 5-oxoprolinase (ATP-hydrolysing) subunit B: pxpB (N0H69_18330); 5-oxoprolinase (ATP-hydrolysing) subunit C: N0H69_18325.
NADPH + Glutathione disulfide => NADP+ + Glutathione. 2 Glutathione + NADP+ <=> Glutathione disulfide + NADPH + H+ (R00115, EC 1.8.1.7). Catalysed by glutathione reductase (NADPH): gorA (N0H69_00610).
Glutathione => Glutathione disulfide. Hydrogen peroxide + 2 Glutathione <=> Glutathione disulfide + 2 H2O (R00274, EC 1.11.1.9). Catalysed by glutathione peroxidase: N0H69_13305.
Glutathione => Cys-Gly + L-Glutamate. Glutathione + H2O <=> Cys-Gly + L-Glutamate (R00494, EC 3.4.19.13). Catalysed by gamma-glutamyltranspeptidase / glutathione hydrolase: ggt (N0H69_19915).
Cys-Gly => Glycine + L-Cysteine. Cys-Gly + H2O <=> L-Cysteine + Glycine (R00899, EC 3.4.11.1, 3.4.11.2, 3.4.11.23, 3.4.13.-). Catalysed by leucyl aminopeptidase: pepA (N0H69_02590); aminopeptidase N: pepN (N0H69_11340); dipeptidase D: pepD (N0H69_20080); PepB aminopeptidase: pepB (N0H69_08780).
Glutathione + L-Amino acid => (5-L-Glutamyl)-L-amino acid + Cys-Gly. Glutathione + L-Amino acid <=> Cys-Gly + (5-L-Glutamyl)-L-amino acid (R01262, EC 2.3.2.2). Catalysed by gamma-glutamyltranspeptidase / glutathione hydrolase: ggt.
RX + Glutathione => R-S-Glutathione. RX + Glutathione <=> Halide + R-S-Glutathione (R03522, EC 2.5.1.18). Catalysed by glutathione S-transferase: N0H69_04975, N0H69_10875, yfcF (N0H69_12930), gstA (N0H69_13620).
R-S-Glutathione => R-S-Cysteinylglycine + L-Glutamate. R-S-Glutathione + H2O <=> R-S-Cysteinylglycine + L-Glutamate (R03916, EC 2.3.2.2). Catalysed by gamma-glutamyltranspeptidase / glutathione hydrolase: ggt.
R-S-Cysteinylglycine => S-Substituted L-cysteine + Glycine. R-S-Cysteinylglycine + H2O <=> S-Substituted L-cysteine + Glycine (R04951, EC 3.4.11.1, 3.4.11.2, 3.4.11.23, 3.4.13.-). Catalysed by leucyl aminopeptidase: pepA; aminopeptidase N: pepN; dipeptidase D: pepD; PepB aminopeptidase: pepB.
Glutathione => Glutathione disulfide. 2 Glutathione + ROOH <=> Glutathione disulfide + H2O + ROH (R12578, EC 1.11.1.27). Catalysed by glutathione-dependent peroxiredoxin: N0H69_21285.
NADP+ => NADPH. Isocitrate + NADP+ <=> 2-Oxoglutarate + CO2 + NADPH + H+ (R00267, EC 1.1.1.42). Catalysed by isocitrate dehydrogenase: icd (N0H69_12065).
NADP+ => NADPH. 6-Phospho-D-gluconate + NADP+ <=> D-Ribulose 5-phosphate + CO2 + NADPH + H+ (R01528, EC 1.1.1.44). Catalysed by 6-phosphogluconate dehydrogenase: gndA (N0H69_17335).
NADP+ => NADPH. beta-D-Glucose 6-phosphate + NADP+ <=> D-Glucono-1,5-lactone 6-phosphate + NADPH + H+ (R02736, EC 1.1.1.363, 1.1.1.49). Catalysed by glucose-6-phosphate 1-dehydrogenase: zwf (N0H69_15125).
L-Ornithine => Putrescine. L-Ornithine <=> Putrescine + CO2 (R00670, EC 4.1.1.17). Catalysed by ornithine decarboxylase: speF (N0H69_02385), speF (N0H69_07090).
Putrescine => Spermidine. S-Adenosylmethioninamine + Putrescine <=> 5'-Methylthioadenosine + Spermidine (R01920, EC 2.5.1.16). Catalysed by spermidine synthase: speE (N0H69_03800).
Cadaverine => Aminopropylcadaverine. S-Adenosylmethioninamine + Cadaverine <=> 5'-Methylthioadenosine + Aminopropylcadaverine (R08359, EC 2.5.1.16). Catalysed by spermidine synthase: speE.

This pathway is Glutathione metabolism - Yersinia alsatica.
KEGG pathway yas00480
Class: Metabolism > Metabolism of other amino acids

Modules complete in this genome
Glutathione biosynthesis, glutamate => glutathione (M00118)
